Organism: Fusarium denticulatum. Proteins placed by automatic annotation (unreviewed entries).

Sub-pathway: 3,4-dihydroxybenzoate from 3-dehydroquinate
Step 1 of 2: 3-dehydroquinate dehydratase (EC 4.2.1.10). Genes: qutE (FDENT_14224, A0A8H5SP30)
  3-dehydroquinate = 3-dehydroshikimate + H2O [RHEA:21096]

Pathway: 3,4-dihydroxybenzoate biosynthesis (aromatic compound metabolism) in Fusarium denticulatum.
